Organism: Homo sapiens
Evidence: text mining, prediction, high-throughput screens or automatic expansion of pathway diagrams; not curated as such by hand

Text-mined or predicted regulation:
- Transcription factors without a cited paper, each regulates transcription of [this gene product]: CTCF [PAZAR, DoRothEA confidence D]

Target: OR13C2
Identifier: Q8NGS9
Protein name: Olfactory receptor 13C2